Virion - Rotavirus - Larus michahellis (yellow-legged gull)
KEGG pathway lmic03271
Organism: Larus michahellis (yellow-legged gull) (Eukaryotes > Animals > Birds > other Neoaves)
The steps and any description are KEGG's general ones. This genome's genes are matched to them by orthology.
Only part of this genome's gene assignments is listed here.
Class: Genetic Information Processing > Information processing in viruses

[Genes]
ITGB1 (141738651): (RefSeq) integrin beta-1 isoform X1 [K05719]
ITGA2 (141735924): integrin alpha 2 [K06481]
